7,8-dihydroneopterin triphosphate biosynthesis in Actinobacillus ureae ATCC 25976

Class: Cofactor biosynthesis. Proteins placed by automatic annotation (unreviewed entries).

Sub-pathway: 7,8-dihydroneopterin triphosphate from GTP
Step 1 of 1: GTP cyclohydrolase I (EC 3.5.4.16). Genes: folE (HMPREF0027_1429, E8KHW2)
  GTP + H2O = 7,8-dihydroneopterin 3'-triphosphate + formate + H(+) [RHEA:17473]
